D-erythroascorbate biosynthesis in Aspergillus indologenus CBS 114.80

Class: Cofactor biosynthesis. Proteins placed by automatic annotation (unreviewed entries).

Sub-pathway: dehydro-D-arabinono-1,4-lactone from D-arabinose
Step 2 of 2: D-arabinono-1,4-lactone oxidase (EC 1.1.3.37). Genes: BP00DRAFT_13049 (A0A2V5HTB4)
  D-arabinono-1,4-lactone + O2 = dehydro-D-arabinono-1,4-lactone + H2O2 + H(+) [RHEA:23756]

Not placed at a step:
Other members. Genes: BP00DRAFT_475318 (A0A2V5J961)
